Phosphatidylethanolamine biosynthesis in Candidatus Methylomirabilis lanthanidiphila

Class: Phospholipid metabolism. Proteins placed by automatic annotation (unreviewed entries).

Sub-pathway: phosphatidylethanolamine from CDP-diacylglycerol
Step 2 of 2: phosphatidylserine decarboxylase (EC 4.1.1.65). Genes: psd (MELA_00562, A0A564ZGE3)
  a 1,2-diacyl-sn-glycero-3-phospho-L-serine + H(+) = a 1,2-diacyl-sn-glycero-3-phosphoethanolamine + CO2 [RHEA:20828]
